Spermidine biosynthesis in Stutzerimonas stutzeri ATCC 17588 = LMG 11199

Class: Amine and polyamine biosynthesis. Proteins placed by automatic annotation (unreviewed entries).

Sub-pathway: spermidine from putrescine
Step 1 of 1: spermidine synthase (EC 2.5.1.16). Genes: speE (PSTAB_2323, F8H0W4)
  S-adenosyl 3-(methylsulfanyl)propylamine + putrescine = S-methyl-5'-thioadenosine + spermidine + H(+) [RHEA:12721]
